Organism: Vaccinium macrocarpon
Source: MapMan bin assignment (PLAZA 5.0)

Genes assigned to this bin (2):
- vmacro11772
- vmacro15840

MapMan bin: Cell cycle organisation > cytokinesis > preprophase microtubule organization > microtubule-based motor protein (Kinesin-14)
Identifier: 13.4.1.6
Parent bin: Cell cycle organisation > cytokinesis > preprophase microtubule organization
